Pathway: Selenocompound metabolism - Burkholderia savannae
KEGG pathway bsav00450
Organism: Burkholderia savannae (Prokaryotes > Bacteria > Betaproteobacteria > Burkholderia)
The steps and any description are KEGG's general ones. This genome's genes are matched to them by orthology.
Class: Metabolism > Metabolism of other amino acids

Reactions:
- L-Selenocysteine => L-Alanine + Hydrogen selenide. L-Selenocysteine + Reduced acceptor <=> Hydrogen selenide + L-Alanine + Acceptor (R03599, EC 4.4.1.16). Catalysed by cysteine desulfurase / selenocysteine lyase: WS86_25955, WS86_06640.
- Hydrogen selenide => Selenophosphoric acid. ATP + Hydrogen selenide + H2O <=> AMP + Selenophosphoric acid + Orthophosphate (R03595, EC 2.7.9.3). Catalysed by selenide, water dikinase: WS86_20210.
- L-Seryl-tRNA(Sec) + Selenophosphoric acid => L-Selenocysteinyl-tRNA(Sec). L-Seryl-tRNA(Sec) + Selenophosphoric acid <=> L-Selenocysteinyl-tRNA(Sec) + Orthophosphate (R08219, EC 2.9.1.1). Catalysed by L-seryl-tRNA(Ser) seleniumtransferase: WS86_27110.
- Selenate => Adenylyl selenate. ATP + Selenate <=> Diphosphate + Adenylyl selenate (R04929, EC 2.7.7.4). Catalysed by sulfate adenylyltransferase subunit 1: WS86_14220; sulfate adenylyltransferase subunit 2: WS86_14225.
- L-Selenocystathionine => Selenohomocysteine. L-Selenocystathionine + H2O <=> Selenohomocysteine + Ammonia + Pyruvate (R04941, EC 4.4.1.13). Catalysed by cysteine-S-conjugate beta-lyase: WS86_05185, WS86_08905.
- Selenohomocysteine => L-Selenomethionine. Selenohomocysteine + 5-Methyltetrahydropteroyltri-L-glutamate <=> L-Selenomethionine + Tetrahydropteroyltri-L-glutamate (R09365, EC 2.1.1.13, 2.1.1.14). Catalysed by 5-methyltetrahydrofolate--homocysteine methyltransferase: WS86_16965, WS86_16960; 5-methyltetrahydropteroyltriglutamate--homocysteine methyltransferase: WS86_05600.
- L-Selenomethionine => Methaneselenol. L-Selenomethionine + H2O <=> Methaneselenol + Ammonia + 2-Oxobutanoate (R04770, EC 4.4.1.11). Catalysed by methionine-gamma-lyase: WS86_23320.
- L-Selenomethionine => Selenomethionyl-tRNA(Met). ATP + L-Selenomethionine + tRNA(Met) <=> AMP + Diphosphate + Selenomethionyl-tRNA(Met) (R04773, EC 6.1.1.10). Catalysed by methionyl-tRNA synthetase: WS86_14025.
- Selenite => Hydrogen selenide. Hydrogen selenide + 3 NADP+ + 3 H2O <=> Selenite + 3 NADPH + 5 H+ (R03596, EC 1.8.1.9). Catalysed by thioredoxin reductase (NADPH): WS86_05260.
- Methylselenic acid => Methaneselenol. 2 NADPH + 2 H+ + Methylselenic acid <=> 2 NADP+ + 2 H2O + Methaneselenol (R09372, EC 1.8.1.9). Catalysed by thioredoxin reductase (NADPH): WS86_05260.
